Membrane Metabolism in Hymenobacter coccineus CCM 8649
Subsystem of EMBL GEMs Hymenobacter coccineus CCM 8649, a genome-scale metabolic model of Hymenobacter coccineus CCM 8649. It holds 9 reactions and 1 gene.
The model file names no subsystems; reactions are grouped by the subsystem or pathway that their identifiers have in BiGG, VMH, KEGG or MetaCyc, so a group may be only a fragment of its pathway.

- 3 H+ + (S)-Methylmalonyl-CoA + 2 NADPH + Arachidic acid → CO2 + CoA + H2O + 2 NADP+ + Methyl behenic acid in the cytosol. FASm220, encoded by WP_083326346.1.
- 3 H+ + (S)-Methylmalonyl-CoA + 2 NADPH + Methyl behenic acid → CO2 + CoA + H2O + 2 NADP+ + Dimethyl lignoceric acid in the cytosol. FASm240, encoded by WP_083326346.1.
- 3 H+ + (S)-Methylmalonyl-CoA + 2 NADPH + Dimethyl lignoceric acid → CO2 + CoA + H2O + 2 NADP+ + Tri-methyl hexacosanoate in the cytosol. FASm260, encoded by WP_083326346.1.
- 3 H+ + (S)-Methylmalonyl-CoA + 2 NADPH + Tri-methyl hexacosanoate → CO2 + CoA + H2O + 2 NADP+ + Tetra-methyl octacosanoate in the cytosol. FASm280, encoded by WP_083326346.1.
- 2 H+ + 2 Tetra-methyl octacosanoate + Phthiocerol A → 2 H2O + Phthiocerol dimycocerosate A (Mtb) in the cytosol. PDIMAS, no gene assigned.
- 14 H+ + 2 Malonyl-CoA + 2 (S)-Methylmalonyl-CoA + 10 NADPH + Eicosanoyl-ACP (n-C20:0) → 2 CO2 + 4 CoA + 5 H2O + 10 NADP+ + Phthiocerol precursor bound ACP in the cytosol. PREPTHS, no gene assigned.
- H2O + Phthiocerol precursor bound ACP → Acyl carrier protein + H+ + Phthiocerol precursor in the cytosol. PREPHACPH, no gene assigned.
- H+ + Phthiocerol precursor → CO2 + Phthiodolone in the cytosol. PHTHDLS, no gene assigned.
- S-Adenosyl-L-methionine + NADPH + Phthiodolone → S-Adenosyl-L-homocysteine + NADP+ + Phthiocerol A in the cytosol. PHTHS, no gene assigned.